L-kynurenine degradation in Microcaecilia unicolor

Class: Amino-acid degradation. Proteins placed by automatic annotation (unreviewed entries).

Sub-pathway: L-alanine and anthranilate from L-kynurenine
Step 1 of 1: kynureninase (EC 3.7.1.3). Genes: KYNU (A0A6P7YKT1)
  3-hydroxy-L-kynurenine + H2O = 3-hydroxyanthranilate + L-alanine + H(+) [RHEA:25143]
  L-kynurenine + H2O = anthranilate + L-alanine + H(+) [RHEA:16813]

Sub-pathway: kynurenate from L-kynurenine
Step 1 of 2: kynurenine--oxoglutarate transaminase (EC 2.6.1.7); cysteine-S-conjugate beta-lyase (EC 4.4.1.13); kynurenine--glyoxylate transaminase (EC 2.6.1.63). Genes: KYAT3 (A0A6P7Y396)
  L-kynurenine + 2-oxoglutarate = kynurenate + L-glutamate + H2O [RHEA:65560]
  an S-substituted L-cysteine + H2O = a thiol + pyruvate + NH4(+) [RHEA:18121]
  L-kynurenine + glyoxylate = kynurenate + glycine + H2O [RHEA:65896]
  3-hydroxy-L-kynurenine + glyoxylate = xanthurenate + glycine + H2O [RHEA:65900]
